Thiamine diphosphate biosynthesis in Secundilactobacillus pentosiphilus

Class: Cofactor biosynthesis. Proteins placed by automatic annotation (unreviewed entries).

Sub-pathway: 4-methyl-5-(2-phosphoethyl)-thiazole from 5-(2-hydroxyethyl)-4-methylthiazole
Step 1 of 1: hydroxyethylthiazole kinase (EC 2.7.1.50). Genes: thiM (IWT140_01913, A0A1Z5IR81)
  5-(2-hydroxyethyl)-4-methylthiazole + ATP = 4-methyl-5-(2-phosphooxyethyl)-thiazole + ADP + H(+) [RHEA:24212]

Sub-pathway: thiamine phosphate from 4-amino-2-methyl-5-diphosphomethylpyrimidine and 4-methyl-5-(2-phosphoethyl)-thiazole
Step 1 of 1: thiamine phosphate synthase (EC 2.5.1.3). Genes: thiE_1 (IWT140_00531, A0A1Z5IMF0)
  4-methyl-5-(2-phosphooxyethyl)-thiazole + 4-amino-2-methyl-5-(diphosphooxymethyl)pyrimidine + H(+) = thiamine phosphate + diphosphate [RHEA:22328]
  2-(2-carboxy-4-methylthiazol-5-yl)ethyl phosphate + 4-amino-2-methyl-5-(diphosphooxymethyl)pyrimidine + 2 H(+) = thiamine phosphate + CO2 + diphosphate [RHEA:47848]
  2-[(2R,5Z)-2-carboxy-4-methylthiazol-5(2H)-ylidene]ethyl phosphate + 4-amino-2-methyl-5-(diphosphooxymethyl)pyrimidine + 2 H(+) = thiamine phosphate + CO2 + diphosphate [RHEA:47844]
Step 1 of 1: thiamine phosphate synthase (EC 2.5.1.3). Genes: thiE_2 (IWT140_01911, A0A1Z5IR76)
  2-(2-carboxy-4-methylthiazol-5-yl)ethyl phosphate + 4-amino-2-methyl-5-(diphosphooxymethyl)pyrimidine + 2 H(+) = thiamine phosphate + CO2 + diphosphate [RHEA:47848]
  2-[(2R,5Z)-2-carboxy-4-methylthiazol-5(2H)-ylidene]ethyl phosphate + 4-amino-2-methyl-5-(diphosphooxymethyl)pyrimidine + 2 H(+) = thiamine phosphate + CO2 + diphosphate [RHEA:47844]
  4-methyl-5-(2-phosphooxyethyl)-thiazole + 4-amino-2-methyl-5-(diphosphooxymethyl)pyrimidine + H(+) = thiamine phosphate + diphosphate [RHEA:22328]

Not placed at a step:
Member: tRNA uracil 4-sulfurtransferase (EC 2.8.1.4). Genes: thiI (IWT140_01974, A0A1Z5IRN3)
  [ThiI sulfur-carrier protein]-S-sulfanyl-L-cysteine + a uridine in tRNA + 2 reduced [2Fe-2S]-[ferredoxin] + ATP + H(+) = [ThiI sulfur-carrier protein]-L-cysteine + a 4-thiouridine in tRNA + 2 oxidized [2Fe-2S]-[ferredoxin] + AMP + diphosphate [RHEA:24176]
  [ThiS sulfur-carrier protein]-C-terminal Gly-Gly-AMP + S-sulfanyl-L-cysteinyl-[cysteine desulfurase] + AH2 = [ThiS sulfur-carrier protein]-C-terminal-Gly-aminoethanethioate + L-cysteinyl-[cysteine desulfurase] + A + AMP + 2 H(+) [RHEA:43340]
Member: thiazole synthase (EC 2.8.1.10). Genes: thiG (IWT140_00534, A0A1Z5IMK3)
  [ThiS sulfur-carrier protein]-C-terminal-Gly-aminoethanethioate + 2-iminoacetate + 1-deoxy-D-xylulose 5-phosphate = [ThiS sulfur-carrier protein]-C-terminal Gly-Gly + 2-[(2R,5Z)-2-carboxy-4-methylthiazol-5(2H)-ylidene]ethyl phosphate + 2 H2O + H(+) [RHEA:26297]
Member: aminopyrimidine aminohydrolase (EC 3.5.99.2). Genes: tenA_1 (IWT140_01283, A0A1Z5IPW0), tenA_2 (IWT140_01922, A0A1Z5IR86)
  4-amino-5-aminomethyl-2-methylpyrimidine + H2O = 4-amino-5-hydroxymethyl-2-methylpyrimidine + NH4(+) [RHEA:31799]
  thiamine + H2O = 5-(2-hydroxyethyl)-4-methylthiazole + 4-amino-5-hydroxymethyl-2-methylpyrimidine + H(+) [RHEA:17509]
